DNA replication in Trogon melanurus

Class: Genetic information processing. Proteins placed by automatic annotation (unreviewed entries).

Member: ribonucleoside-diphosphate reductase (EC 1.17.4.1). Genes: Rrm1_1 (TROMEL_R04212, A0A7L0ESX3)
  a 2'-deoxyribonucleoside 5'-diphosphate + [thioredoxin]-disulfide + H2O = a ribonucleoside 5'-diphosphate + [thioredoxin]-dithiol [RHEA:23252]
